One subsystem of Gut microbiome atlas model msp_0534, a genome-scale metabolic model of Firmicutes bacterium CAG:176 63 11 (metagenomic species pangenome msp_0534): 11 reactions.
The model file names no subsystems; reactions are grouped by the subsystem or pathway that their identifiers have in BiGG, VMH, KEGG or MetaCyc, so a group may be only a fragment of its pathway.

1. Butanoyl-CoA:orthophosphate butanoyltransferase, EC 2.3.1.19
   Phosphate + H+ + Butyryl-CoA ⇌ CoA + Butanoylphosphate  (cytosol)

2. ATP:butyrate 1-phosphotransferase, EC 2.7.2.7
   ADP + Butanoylphosphate → ATP + H+ + Butyrate  (cytosol)

3. 4-Hydroxybutanoate:NAD+ oxidoreductase, EC 1.1.1.61
   NADH + H+ + 4-Oxobutanoate → NAD + 4-Hydroxybutanoate  (cytosol)

4. acetyl-CoA: 4-hydroxybutanoate CoA transferase, EC 2.8.3.-
   Acetyl-CoA + 4-Hydroxybutanoate ⇌ Acetate + 4-Hydroxybutyryl-CoA  (cytosol)

5. Butanoyl-CoA:acetate CoA-transferase, EC 2.8.3.8
   Acetate + Butyryl-CoA → Acetyl-CoA + Butyrate  (cytosol)

6. (E)-Glutaconate CoA-transferase, EC 2.8.3.12
   Acetyl-CoA + 2-Hydroxyglutarate ⇌ Acetate + 2-Hydroxyglutaryl-CoA  (cytosol)

7. 4-hydroxybutyryl-CoA dehydratase, EC 4.2.1.120
   4-Hydroxybutyryl-CoA ⇌ H2O + 3-Butenoyl-CoA  (cytosol)

8. Vinylacetyl-CoA delta3-delta2-isomerase, EC 5.3.3.3
   3-Butenoyl-CoA ⇌ Crotonyl-CoA  (cytosol)

9. Acetoin:NAD+ oxidoreductase, EC 1.1.1.5, 1.1.1.4
   NADH + H+ + DTYL → NAD + ACTN  (cytosol)

10. (S,S)-Butane-2,3-diol:NAD+ oxidoreductase, EC 1.1.1.76
   NADH + H+ + ACTN → NAD + (S,S)-2,3-Butanediol  (cytosol)

11. (R,R)-Butane-2,3-diol:NAD+ oxidoreductase, EC 1.1.1.4
   NAD + BDOH ⇌ NADH + H+ + ACTN  (cytosol)

Subsystem: Butanoate metabolism